Ribosome biogenesis in eukaryotes - Vulcanisaeta moutnovskia
KEGG pathway vmo03008
Organism: Vulcanisaeta moutnovskia (Prokaryotes > Archaea > Thermoproteota > Vulcanisaeta)
The steps and any description are KEGG's general ones. This genome's genes are matched to them by orthology.
Class: Genetic Information Processing > Translation

Ribosomes are the cellular factories responsible for making proteins. In eukaryotes, ribosome biogenesis involves the production and correct assembly of four rRNAs and about 80 ribosomal proteins. It requires hundreds of factors not present in the mature particle. In the absence of these proteins, ribosome biogenesis is stalled and cell growth is terminated even under optimal growth conditions. The primary pre-rRNA transcript is assembled into the 90S pre-ribosome, which contains both 40S and 60S assembly factors. Within this complex, the pre-rRNA is cleaved. pre-60S ribosomes are subjected to several sequential processing steps in the nucleoplasm involving numerous assembly intermediates before it is exported to the cytoplasm and matured into the 60S ribosomal subunit. The pre-40S ribosome is matured to the small ribosomal subunit in the cytoplasm by cleavage.

Genes
VMUT_1798: Brix domain-containing protein [K14561]
VMUT_1322: Pre-mRNA processing ribonucleoprotein, binding region [K14564]
VMUT_0471: RNA-binding protein Nop10p [K11130]
VMUT_0265: ribosome biogenesis protein [K14568; EC 2.1.1.260]
VMUT_1270: POP4 domain containing protein [K03538; EC 3.1.26.5]
VMUT_1871: small GTP-binding protein [K06943]
VMUT_0630: putative nonsense mRNA decay protein [K07562]
VMUT_2085: putative translation initiation factor eIF-6 [K03264]
VMUT_1692: Ribosome maturation protein SBDS [K14574]
VMUT_0135: putative kinase [K18532; EC 2.7.4.3]
VMUT_0639: Non-specific serine/threonine protein kinase [K07178; EC 2.7.11.1]
VMUT_0958: RIO-like serine/threonine protein kinase fused to N-terminal HTH domain [K07179; EC 2.7.11.1]
